EMBL GEMs Friedmanniella flava CGMCC 4 6856: Alternate Carbon Metabolism
Organism: Friedmanniella flava CGMCC 4 6856
96 reactions and 90 genes.
The model file names no subsystems; reactions are grouped by the subsystem or pathway that their identifiers have in BiGG, VMH, KEGG or MetaCyc, so a group may be only a fragment of its pathway.

1. 2-dehydro-D-gluconate reductase (NADH)
   H+ + Nicotinamide adenine dinucleotide - reduced + 2-Dehydro-D-gluconate -> D-Gluconate + Nicotinamide adenine dinucleotide  (cytosol)
   Genes: WP_091186633.1

2. 5-dehydro-D-gluconate reductase, EC 1.1.1.69
   5-Dehydro-D-gluconate + H+ + Nicotinamide adenine dinucleotide phosphate - reduced <-> D-Gluconate + Nicotinamide adenine dinucleotide phosphate  (cytosol)
   Genes: WP_091177854.1

3. Gluconokinase, EC 2.7.1.12
   ATP + D-Gluconate -> 6-Phospho-D-gluconate + ADP + H+  (cytosol)
   Genes: WP_091177901.1

4. 2-dehydro-D-gluconate reductase (NADPH), EC 1.1.1.215
   H+ + Nicotinamide adenine dinucleotide phosphate - reduced + 2-Dehydro-D-gluconate -> D-Gluconate + Nicotinamide adenine dinucleotide phosphate  (cytosol)
   Genes: WP_091186633.1

5. 2hh24dd hydratase
   H2O + 2-Hydroxyhepta-2-4-dienedioate -> 2,4-Dihydroxyhept-2-enedioate  (cytosol)

6. 2,4-dihydroxyhept-2-ene-1,7-dioic acid aldolase, EC 4.1.2.52
   2,4-Dihydroxyhept-2-enedioate -> Pyruvate + Succinic semialdehyde  (cytosol)
   Genes: WP_091178505.1

7. Methylisocitrate lyase, EC 4.1.3.30
   Methylisocitrate <-> Pyruvate + Succinate  (cytosol)
   Genes: WP_091180404.1

8. 3-oxoacid CoA-transferase (Succinyl-CoA: 3-methylbutanoate)
   Succinyl-CoA + 3-Methylbutanoic acid <-> Succinate + Isovaleryl-CoA  (cytosol)

9. 4-methyl-2-oxopentaoate dehydrogenase (ferredoxin)
   4-Methyl-2-oxopentanoate + Coenzyme A + Ferredoxin (oxidized form 4:2) <-> CO2 + H+ + Isovaleryl-CoA + Ferredoxin (reduced form 4:2)  (cytosol)

10. Butyraldehyde:ferredoxin oxidoreductase
   Butanal + H2O + Ferredoxin (oxidized form 4:2) <-> Butyrate (n-C4:0) + 3 H+ + Ferredoxin (reduced form 4:2)  (cytosol)

11. N-acetylmuramate 6-phosphate hydrolase, EC 4.2.1.126
   N-acetylmuramate 6-phosphate + H2O -> N-Acetyl-D-glucosamine 6-phosphate + D-Lactate  (cytosol)

12. N-acetylglucosamine-6-phosphate deacetylase, EC 3.5.1.25
   N-Acetyl-D-glucosamine 6-phosphate + H2O -> Acetate + D-Glucosamine 6-phosphate  (cytosol)
   Genes: WP_091177681.1

13. Glucosamine-6-phosphate deaminase, EC 3.5.99.6
   D-Glucosamine 6-phosphate + H2O -> D-Fructose 6-phosphate + Ammonium  (cytosol)
   Genes: WP_091177676.1

14. Mannose-6-phosphate isomerase, EC 5.3.1.8
   D-Mannose 6-phosphate <-> D-Fructose 6-phosphate  (cytosol)
   Genes: WP_091178122.1 or WP_091182888.1 or WP_091185810.1

15. N-acetylmannosamine 6-phosphate epimerase, EC 5.1.3.9
   N-Acetyl-D-mannosamine 6-phosphate <-> N-Acetyl-D-glucosamine 6-phosphate  (cytosol)

16. N-Acetylneuraminate lyase, EC 4.1.3.3
   N-Acetylneuraminate -> N-Acetyl-D-mannosamine + Pyruvate  (cytosol)
   Genes: WP_091182120.1

17. N-acetyl-D-mannosamine kinase, EC 2.7.1.60
   N-Acetyl-D-mannosamine + ATP -> N-Acetyl-D-mannosamine 6-phosphate + ADP + H+  (cytosol)
   Genes: WP_091180371.1

18. Adenosine hydrolase, EC 3.2.2.8
   Adenosine + H2O -> Adenine + D-Ribose  (cytosol)
   Genes: WP_091185040.1

19. Ribokinase, EC 2.7.1.15
   ATP + D-Ribose -> ADP + H+ + Alpha-D-Ribose 5-phosphate  (cytosol)
   Genes: WP_091182867.1

20. Alcohol dehydrogenase (glycerol), EC 1.1.1.72
   D-Glyceraldehyde + H+ + Nicotinamide adenine dinucleotide - reduced <-> Glycerol + Nicotinamide adenine dinucleotide  (cytosol)
   Genes: WP_091177751.1 or WP_091180041.1

21. Glycerol kinase, EC 2.7.1.30
   ATP + Glycerol -> ADP + Glycerol 3-phosphate + H+  (cytosol)
   Genes: WP_091177434.1 or WP_091181715.1

22. Glycerol-3-phosphatase, EC 3.1.3.21
   Glycerol 3-phosphate + H2O -> Glycerol + Phosphate  (cytosol)
   Genes: WP_091177733.1

23. Aldehyde dehydrogenase (phenylacetaldehyde, NAD), EC 1.2.1.5
   H2O + Nicotinamide adenine dinucleotide + Phenylacetaldehyde <-> 2 H+ + Nicotinamide adenine dinucleotide - reduced + Phenylacetic acid  (cytosol)
   Genes: WP_091177688.1

24. Aldehyde dehydrogenase (propanal, NADP)
   H2O + Nicotinamide adenine dinucleotide phosphate + Propanal -> 2 H+ + Nicotinamide adenine dinucleotide phosphate - reduced + Propionate (n-C3:0)  (cytosol)
   Genes: WP_091178638.1

25. Aldehyde dehydrogenase (butanal, NAD)
   Butanal + H2O + Nicotinamide adenine dinucleotide -> Butyrate (n-C4:0) + 2 H+ + Nicotinamide adenine dinucleotide - reduced  (cytosol)
   Genes: WP_091177975.1

26. Allantoate amidohydrolase, EC 3.5.3.9
   Allantoate + 2 H+ + 2 H2O -> CO2 + 2 Ammonium + (-)-Ureidoglycolate  (cytosol)
   Genes: WP_091186588.1

27. L-arabinose isomerase, EC 5.3.1.4
   L-Arabinose <-> L-Ribulose  (cytosol)
   Genes: WP_091178270.1

28. L-ribulokinase (L-ribulose), EC 2.7.1.16
   ATP + L-Ribulose -> ADP + H+ + L-Ribulose 5-phosphate  (cytosol)
   Genes: WP_091178273.1 or WP_091187074.1

29. L-ribulose-phosphate 4-epimerase, EC 5.1.3.4
   L-Ribulose 5-phosphate <-> D-Xylulose 5-phosphate  (cytosol)
   Genes: WP_091178269.1

30. Arginine deiminase, EC 3.5.3.6
   L-Arginine + H2O -> L-Citrulline + Ammonium  (cytosol)
   Genes: WP_091177909.1 or WP_091186852.1

31. 3,5-cyclic-nucleotide phosphodiesterase
   H2O + Cyclic diguanosine monophosphate -> H+ + 5-Phosphoguanylyl(3->5)guanosine  (cytosol)
   Genes: WP_091177647.1 or WP_091178397.1 or WP_091182099.1 or WP_091184718.1

32. Cytidine hydrolase, EC 3.2.2.8
   Cytidine + H2O -> Cytosine + D-Ribose  (cytosol)
   Genes: WP_091185040.1

33. Beta-fructofuranosidase, EC 3.2.1.26
   H2O + Sucrose 6-phosphate -> D-Fructose + D-Glucose 6-phosphate  (cytosol)
   Genes: WP_091177501.1 or WP_091177504.1 or WP_091183702.1

34. Hexokinase (D-fructose:ATP), EC 2.7.1.4
   ATP + D-Fructose -> ADP + D-Fructose 6-phosphate + H+  (cytosol)
   Genes: WP_091182332.1 or WP_091186614.1

35. Xylose isomerase, EC 5.3.1.5
   D-Glucose <-> D-Fructose  (cytosol)
   Genes: WP_091179832.1

36. Phosphoglucomutase, EC 5.4.2.5
   D-Glucose 1-phosphate <-> D-Glucose 6-phosphate  (cytosol)
   Genes: WP_091177733.1 or WP_091178815.1 or WP_091184508.1

37. Alpha,alpha-trehalose-phosphate synthase (UDP-forming), EC 2.4.1.15
   D-Glucose 6-phosphate + UDPglucose -> H+ + Alpha,alpha'-Trehalose 6-phosphate + UDP  (cytosol)
   Genes: WP_091186199.1

38. Trehalose-6-phosphate hydrolase, EC 3.2.1.93
   H2O + Alpha,alpha'-Trehalose 6-phosphate -> D-Glucose 6-phosphate + D-Glucose  (cytosol)
   Genes: WP_091177863.1 or WP_091178829.1

39. Trehalose-phosphatase, EC 3.1.3.12
   H2O + Alpha,alpha'-Trehalose 6-phosphate -> Phosphate + Trehalose  (cytosol)
   Genes: WP_091186194.1

40. Maltose trehalose isomerase, EC 5.4.99.16
   Trehalose <-> Maltose  (cytosol)
   Genes: WP_091177814.1

41. Amylomaltase (maltotriose), EC 2.4.1.25
   Maltose + Maltotriose -> D-Glucose + Maltotetraose  (cytosol)
   Genes: WP_091186418.1

42. Amylomaltase (maltotetraose), EC 2.4.1.25
   Maltose + Maltotetraose -> D-Glucose + Maltopentaose  (cytosol)
   Genes: WP_091186418.1

43. Amylomaltase (maltopentaose), EC 2.4.1.25
   Maltose + Maltopentaose -> D-Glucose + Maltohexaose  (cytosol)
   Genes: WP_091186418.1

44. Amylomaltase (maltohexaose), EC 2.4.1.25
   Maltose + Maltohexaose -> D-Glucose + Maltoheptaose  (cytosol)
   Genes: WP_091186418.1

45. Maltodextrin glucosidase (maltoheptaose), EC 3.2.1.20
   H2O + Maltoheptaose -> D-Glucose + Maltohexaose  (cytosol)
   Genes: WP_091177863.1 or WP_091185815.1

46. Maltodextrin glucosidase (maltohexaose), EC 3.2.1.20
   H2O + Maltohexaose -> D-Glucose + Maltopentaose  (cytosol)
   Genes: WP_091177863.1 or WP_091185815.1

47. Maltodextrin glucosidase (maltopentaose), EC 3.2.1.74
   H2O + Maltopentaose -> D-Glucose + Maltotetraose  (cytosol)
   Genes: WP_091177863.1 or WP_091185815.1

48. Maltodextrin glucosidase (maltotetraose)
   H2O + Maltotetraose -> D-Glucose + Maltotriose  (cytosol)
   Genes: WP_091177437.1 or WP_091177863.1 or WP_091185815.1

49. Maltodextrin glucosidase (maltotriose), EC 3.2.1.20
   H2O + Maltotriose -> D-Glucose + Maltose  (cytosol)
   Genes: WP_091177437.1 or WP_091177863.1 or WP_091185815.1

50. A-galactosidase (melibiose), EC 3.2.1.22
   H2O + Melibiose -> D-Galactose + D-Glucose  (cytosol)
   Genes: WP_091177550.1 or WP_091179011.1 or WP_091180553.1 or WP_091185815.1

51. Galactokinase, EC 2.7.1.6
   ATP + D-Galactose <-> ADP + Alpha-D-Galactose 1-phosphate + H+  (cytosol)
   Genes: WP_091179596.1

52. UDPglucose--hexose-1-phosphate uridylyltransferase, EC 2.7.7.12
   Alpha-D-Galactose 1-phosphate + UDPglucose <-> D-Glucose 1-phosphate + UDPgalactose  (cytosol)

53. UDPglucose 4-epimerase, EC 5.1.3.2
   UDPglucose <-> UDPgalactose  (cytosol)
   Genes: WP_091177204.1 or WP_091178344.1 or WP_091178545.1 or WP_091178580.1 or WP_091179513.1 or WP_091185979.1

54. Glucarate dehydratase, EC 4.2.1.40
   D-Glucarate -> 5-Dehydro-4-deoxy-D-glucarate + H2O  (cytosol)

55. 5-dehydro-4-deoxyglucarate aldolase, EC 4.1.2.20
   5-Dehydro-4-deoxy-D-glucarate -> 2-Hydroxy-3-oxopropanoate + Pyruvate  (cytosol)
   Genes: WP_091178505.1

56. Hydroxypyruvate isomerase, EC 5.3.1.22
   Hydroxypyruvate <-> 2-Hydroxy-3-oxopropanoate  (cytosol)
   Genes: WP_091180836.1

57. Tartronate semialdehyde reductase, EC 1.1.1.60
   2-Hydroxy-3-oxopropanoate + H+ + Nicotinamide adenine dinucleotide - reduced <-> (R)-Glycerate + Nicotinamide adenine dinucleotide  (cytosol)
   Genes: WP_091182644.1

58. Galactitol-1-phosphate dehydrogenase, EC 1.1.1.251, 1.1.1.
   Galactitol 1-phosphate + Nicotinamide adenine dinucleotide <-> H+ + Nicotinamide adenine dinucleotide - reduced + D-Tagatose 6-phosphate  (cytosol)
   Genes: WP_091179626.1

59. Phosphofructokinase, EC 2.7.1.56
   ATP + D-Tagatose 6-phosphate -> ADP + H+ + D-Tagatose 1,6-biphosphate  (cytosol)
   Genes: WP_091177549.1

60. Tagatose-bisphosphate aldolase, EC 4.1.2.40
   D-Tagatose 1,6-biphosphate <-> Dihydroxyacetone phosphate + Glyceraldehyde 3-phosphate  (cytosol)

61. Rhamnulose-1-phosphate aldolase, EC 4.1.2.19
   L-Rhamnulose 1-phosphate <-> Dihydroxyacetone phosphate + L-Lactaldehyde  (cytosol)

62. Lactaldehyde dehydrogenase, EC 1.2.1.22
   H2O + L-Lactaldehyde + Nicotinamide adenine dinucleotide -> 2 H+ + L-Lactate + Nicotinamide adenine dinucleotide - reduced  (cytosol)
   Genes: WP_091177975.1 or WP_091178638.1 or WP_091180041.1

63. Glucuronate isomerase (D-glucuronate), EC 5.3.1.12
   D-Glucuronate <-> D-Fructuronate  (cytosol)
   Genes: WP_091179351.1

64. Mannonate oxidoreductase, EC 1.1.1.57
   D-Mannonate + Nicotinamide adenine dinucleotide <-> D-Fructuronate + H+ + Nicotinamide adenine dinucleotide - reduced  (cytosol)
   Genes: WP_091178149.1

65. Glucuronate isomerase (D-galacturonate), EC 5.3.1.12
   D-Galacturonate <-> D-Tagaturonate  (cytosol)
   Genes: WP_091179351.1

66. Hydroxypyruvate reductase (NADH), EC 1.1.1.81
   H+ + Hydroxypyruvate + Nicotinamide adenine dinucleotide - reduced -> (R)-Glycerate + Nicotinamide adenine dinucleotide  (cytosol)
   Genes: WP_091186633.1

67. Hydroxypyruvate reductase (NADPH), EC 1.1.1.81
   H+ + Hydroxypyruvate + Nicotinamide adenine dinucleotide phosphate - reduced -> (R)-Glycerate + Nicotinamide adenine dinucleotide phosphate  (cytosol)
   Genes: WP_091186633.1

68. Acetyl-CoA:hexanoate-CoA transferase, EC 2.8.3.8
   Acetyl-CoA + Hexanoate (n-C6:0) -> Acetate + Hexanoyl-CoA (n-C6:0CoA)  (cytosol)

69. L-idonate 5-dehydrogenase, EC 1.1.1.366
   5-Dehydro-D-gluconate + H+ + Nicotinamide adenine dinucleotide - reduced <-> L-Idonate + Nicotinamide adenine dinucleotide  (cytosol)
   Genes: WP_091177242.1

70. L-indonate 5-dehydrogenase (NADP), EC 1.1.1.264
   5-Dehydro-D-gluconate + H+ + Nicotinamide adenine dinucleotide phosphate - reduced -> L-Idonate + Nicotinamide adenine dinucleotide phosphate  (cytosol)
   Genes: WP_091177242.1

71. Ketoinositol reductase
   Myo-Inositol + Nicotinamide adenine dinucleotide phosphate <-> H+ + Nicotinamide adenine dinucleotide phosphate - reduced + 2-Inosose  (cytosol)
   Genes: WP_091180833.1

72. B-galactosidase, EC 3.2.1.23
   H2O + Lactose -> D-Galactose + D-Glucose  (cytosol)
   Genes: WP_091177832.1 or WP_091177924.1 or WP_091181515.1

73. B-galactosidase, EC 3.2.1.23
   H2O + Lactose -> D-Galactose + D-Glucose  (periplasm)
   Genes: WP_091177924.1

74. 2-methylcitrate synthase, EC 2.3.3.5
   H2O + Oxaloacetate + Propanoyl-CoA -> 2-Methylcitrate + Coenzyme A + H+  (cytosol)

75. Methylmalonyl-CoA mutase, EC 5.4.99.2
   Succinyl-CoA -> (R)-Methylmalonyl-CoA  (cytosol)
   Genes: WP_091185191.1 and WP_091185265.1

76. Methylmalonyl-CoA epimerase, EC 5.1.99.1
   (R)-Methylmalonyl-CoA <-> (S)-Methylmalonyl-CoA  (cytosol)
   Genes: WP_091178802.1

77. D-mannonate hydrolyase, EC 4.2.1.8
   D-Mannonate -> 2-Dehydro-3-deoxy-D-gluconate + H2O  (cytosol)

78. 2-dehydro-3-deoxygluconokinase, EC 2.7.1.45
   2-Dehydro-3-deoxy-D-gluconate + ATP -> 2-Dehydro-3-deoxy-D-gluconate 6-phosphate + ADP + H+  (cytosol)
   Genes: WP_091183527.1

79. Phosphoglycolate phosphatase, EC 3.1.3.18
   2-Phosphoglycolate + H2O -> Glycolate + Phosphate  (cytosol)
   Genes: WP_091178640.1 or WP_091180946.1

80. Glycolate oxidase
   Glycolate + Ubiquinone-8 -> Glyoxylate + Ubiquinol-8  (cytosol)
   Genes: WP_091179659.1 or (WP_091177524.1 and WP_091177893.1 and WP_091177894.1)

81. Glycolate oxidase
   Glycolate + Menaquinone 8 -> Glyoxylate + Menaquinol 8  (cytosol)
   Genes: WP_091179659.1 or (WP_091177524.1 and WP_091177893.1 and WP_091177894.1)

82. Glycolate oxidase
   2-Demethylmenaquinone 8 + Glycolate -> 2-Demethylmenaquinol 8 + Glyoxylate  (cytosol)
   Genes: WP_091179659.1 or (WP_091177524.1 and WP_091177893.1 and WP_091177894.1)

83. Phosphomannomutase, EC 5.4.2.8
   D-Mannose 1-phosphate <-> D-Mannose 6-phosphate  (cytosol)
   Genes: WP_091177983.1 or WP_091178129.1 or WP_091185738.1

84. Mannose 6-phosphate phosphatase
   H2O + D-Mannose 6-phosphate -> D-Mannose + Phosphate  (cytosol)
   Genes: WP_091186127.1

85. Phosphopentomutase 2 (deoxyribose), EC 5.4.2.7
   2-Deoxy-D-ribose 1-phosphate <-> 2-Deoxy-D-ribose 5-phosphate  (cytosol)

86. Deoxyribose-phosphate aldolase, EC 4.1.2.4
   2-Deoxy-D-ribose 5-phosphate -> Acetaldehyde + Glyceraldehyde 3-phosphate  (cytosol)
   Genes: WP_091177976.1

87. Aldehyde dehydrogenase (acetaldehyde, NAD), EC 1.2.1.5
   Acetaldehyde + H2O + Nicotinamide adenine dinucleotide -> Acetate + 2 H+ + Nicotinamide adenine dinucleotide - reduced  (cytosol)
   Genes: WP_091177975.1 or WP_091178638.1 or WP_091180245.1

88. Aldehyde dehydrogenase (acetaldehyde, NADP), EC 1.2.1.5
   Acetaldehyde + H2O + Nicotinamide adenine dinucleotide phosphate -> Acetate + 2 H+ + Nicotinamide adenine dinucleotide phosphate - reduced  (cytosol)
   Genes: WP_091178638.1

89. L-rhamnose isomerase, EC 5.3.1.14
   L-Rhamnose <-> L-Rhamnulose  (cytosol)
   Genes: WP_091178334.1

90. Rhamnulokinase, EC 2.7.1.5
   ATP + L-Rhamnulose -> ADP + H+ + L-Rhamnulose 1-phosphate  (cytosol)
   Genes: WP_091178564.1

91. Sucrose hydrolyzing enzyme, EC 3.2.1.48
   H2O + Sucrose -> D-Fructose + D-Glucose  (cytosol)
   Genes: WP_091177504.1 or WP_091177863.1 or WP_091183702.1

92. D Tagatose 1 phosphate kinase
   ATP + D-Tagatose-1-phosphate -> ADP + H+ + D-Tagatose 1,6-biphosphate  (cytosol)
   Genes: WP_091177549.1

93. Taurine dioxygenase, EC 1.14.11.17
   2-Oxoglutarate + O2 + Taurine -> Aminoacetaldehyde + CO2 + H+ + Sulfite + Succinate  (cytosol)
   Genes: WP_091178642.1

94. Uridine hydrolase, EC 3.2.2.3
   H2O + Uridine -> D-Ribose + Uracil  (cytosol)
   Genes: WP_091185040.1

95. Xylose isomerase, EC 5.3.1.5
   D-Xylose <-> D-Xylulose  (cytosol)
   Genes: WP_091179832.1

96. Xylulokinase, EC 2.7.1.17
   ATP + D-Xylulose -> ADP + H+ + D-Xylulose 5-phosphate  (cytosol)
   Genes: WP_091185828.1 or WP_091187074.1

Genes: WP_091186633.1, WP_091177854.1, WP_091182120.1, WP_091185040.1, WP_091177681.1, WP_091177751.1, WP_091180041.1, WP_091177688.1, WP_091177975.1, WP_091178638.1, WP_091180245.1, WP_091186588.1, WP_091186418.1, WP_091180371.1, WP_091178270.1, WP_091177909.1, WP_091186852.1, WP_091177647.1, WP_091178397.1, WP_091182099.1, WP_091184718.1, WP_091183527.1, WP_091178505.1, WP_091177976.1, WP_091177501.1, WP_091177504.1, WP_091183702.1, WP_091177733.1, WP_091177676.1, WP_091179596.1, WP_091177550.1, WP_091179011.1, WP_091180553.1, WP_091185815.1, WP_091179626.1, WP_091179659.1, WP_091177524.1, WP_091177893.1, WP_091177894.1, WP_091177434.1, WP_091181715.1, WP_091177901.1, WP_091179351.1, WP_091182332.1, WP_091186614.1, WP_091180836.1, WP_091177242.1, WP_091180833.1, WP_091177832.1, WP_091177924.1, WP_091181515.1, WP_091178122.1, WP_091182888.1, WP_091185810.1, WP_091178149.1, WP_091180404.1, WP_091177437.1, WP_091177863.1, WP_091178802.1, WP_091185191.1, WP_091185265.1, WP_091186127.1, WP_091177814.1, WP_091177549.1, WP_091178640.1, WP_091180946.1, WP_091178815.1, WP_091184508.1, WP_091177983.1, WP_091178129.1, WP_091185738.1, WP_091182867.1, WP_091178273.1, WP_091187074.1, WP_091178269.1, WP_091178334.1, WP_091178564.1, WP_091178642.1, WP_091178829.1, WP_091186194.1, WP_091186199.1, WP_091182644.1, WP_091177204.1, WP_091178344.1, WP_091178545.1, WP_091178580.1, WP_091179513.1, WP_091185979.1, WP_091179832.1, WP_091185828.1